One subsystem of AGORA2 Dorea longicatena ERR1022475, a genome-scale metabolic model of Dorea longicatena ERR1022475, version 2.01: 9 reactions and 14 genes.

1. 4-amino-5-hydroxymethyl-2-methylpyrimidine synthetase
   5-amino-1-(5-phospho-D-ribosyl)imidazole + H2O => 4-Amino-5-hydroxymethyl-2-methylpyrimidine + glycolaldehyde + 0.5 O2 + phosphate  (cytosol)
   Genes: ERR1022475.contigs.RAST.CDS.160

2. hydroxymethylpyrimidine kinase (ATP), EC 2.7.1.49
   4-Amino-5-hydroxymethyl-2-methylpyrimidine + ATP => 4-Amino-2-methyl-5-phosphomethylpyrimidine + ADP + H+  (cytosol)
   Genes: ERR1022475.contigs.RAST.CDS.1345

3. phosphomethylpyrimidine kinase, EC 2.7.4.7
   4-Amino-2-methyl-5-phosphomethylpyrimidine + ATP => 2-Methyl-4-amino-5-hydroxymethylpyrimidine diphosphate + ADP  (cytosol)
   Genes: ERR1022475.contigs.RAST.CDS.1345

4. thiamine-phosphate diphosphorylase, EC 2.5.1.3
   2-Methyl-4-amino-5-hydroxymethylpyrimidine diphosphate + 4-Methyl-5-(2-phosphoethyl)-thiazole + H+ => Diphosphate + Thiamin monophosphate  (cytosol)
   Genes: ERR1022475.contigs.RAST.CDS.1346

5. thiamine-phosphate kinase, EC 2.7.4.16
   ATP + Thiamin monophosphate => ADP + Thiamine diphosphate  (cytosol)
   Genes: ERR1022475.contigs.RAST.CDS.3087

6. 4-amino-2-methyl-5-phosphomethylpyrimidine synthetase
   5-amino-1-(5-phospho-D-ribosyl)imidazole + H2O + NAD+ => 4-Amino-2-methyl-5-phosphomethylpyrimidine + 2 Formate + 3 H+ + NADH  (cytosol)

7. hydroxyethylthiazole kinase, EC 2.7.1.50
   4-Methyl-5-(2-hydroxyethyl)-thiazole + ATP => 4-Methyl-5-(2-phosphoethyl)-thiazole + ADP + H+  (cytosol)
   Genes: ERR1022475.contigs.RAST.CDS.1347

8. thiazole phosphate synthesis
   ATP + L-cysteine + 1-deoxy-D-xylulose 5-phosphate + L-tyrosine => 4-Hydroxy-benzyl alcohol + 4-Methyl-5-(2-phosphoethyl)-thiazole + L-alanine + AMP + CO2 + H2O + H+ + Diphosphate  (cytosol)
   Genes: ERR1022475.contigs.RAST.CDS.2450 and unknown gene and (ERR1022475.contigs.RAST.CDS.351 or ERR1022475.contigs.RAST.CDS.1114 or ERR1022475.contigs.RAST.CDS.1858 or ERR1022475.contigs.RAST.CDS.2968 or ERR1022475.contigs.RAST.CDS.1555) and ERR1022475.contigs.RAST.CDS.2452 and ERR1022475.contigs.RAST.CDS.2451 and unknown gene

9. Thiamin Pyrophosphokinase (Ec 2.7.6.2)
   ATP + Thiamin => AMP + H+ + Thiamine diphosphate  (cytosol)
   Genes: ERR1022475.contigs.RAST.CDS.1379

Subsystem: Thiamine metabolism